Hydrogen sulfide biosynthesis in Neotamlana sedimentorum

Class: Sulfur metabolism. Proteins placed by automatic annotation (unreviewed entries).

Sub-pathway: sulfite from sulfate
Step 2 of 3: adenylyl-sulfate kinase (EC 2.7.1.25). Genes: cysC (PW52_03725, A0A0D7WGB1)
  adenosine 5'-phosphosulfate + ATP = 3'-phosphoadenylyl sulfate + ADP + H(+) [RHEA:24152]
